Pathway: Folate biosynthesis - Nannochloropsis gaditana
KEGG pathway ngd00790
Organism: Nannochloropsis gaditana (Eukaryotes > Protists > Stramenopiles > Eustigmatophytes)
Projected from a reference pathway through KEGG orthologs, so not all of it need apply to this organism.
Class: Metabolism > Metabolism of cofactors and vitamins

## Reactions
* 7,8-Dihydroneopterin 3'-triphosphate => 7,8-Dihydroneopterin. 7,8-Dihydroneopterin 3'-triphosphate + 3 H2O <=> 7,8-Dihydroneopterin + 3 Orthophosphate (R04620, EC 3.1.3.1). Catalysed by alkaline phosphatase D: PHOD (NGA_0339502).
* GTP => 2,5-Diamino-6-(5-phospho-D-ribosylamino)pyrimidin-4(3H)-one. GTP + 4 H2O <=> Formate + 2,5-Diamino-6-(5-phospho-D-ribosylamino)pyrimidin-4(3H)-one + 2 Orthophosphate (R00425, EC 3.5.4.25). Catalysed by 3,4-dihydroxy 2-butanone 4-phosphate synthase / GTP cyclohydrolase II: RIBBA (NGA_0392901), RIBBA (NGA_0392902).
* Tetrahydrobiopterin => 4a-Hydroxytetrahydrobiopterin. L-Phenylalanine + Tetrahydrobiopterin + Oxygen <=> L-Tyrosine + 4a-Hydroxytetrahydrobiopterin (R07211, EC 1.14.16.1). Catalysed by phenylalanine-4-hydroxylase: PHHA (NGA_0605700).
* 4a-Hydroxytetrahydrobiopterin => Dihydrobiopterin. 4a-Hydroxytetrahydrobiopterin <=> Dihydrobiopterin + H2O (R04734, EC 4.2.1.96). Catalysed by 4a-hydroxytetrahydrobiopterin dehydratase: NGA_2087110, NGA_2114920, NGA_2114910.

## Other genes on the map
* [EC:3.1.3.1]
